# Sulfur metabolism - Aerococcus christensenii
KEGG pathway acg00920
Organism: Aerococcus christensenii (Prokaryotes > Bacteria > Bacilli > Aerococcus)
Projected from a reference pathway through KEGG orthologs, so not all of it need apply to this organism.
Class: Metabolism > Energy metabolism

Sulfur is an essential element for life and the metabolism of organic sulfur compounds plays an important role in the global sulfur cycle. Sulfur occurs in various oxidation states ranging from +6 in sulfate to -2 in sulfide (H2S). Sulfate reduction can occur in both an energy consuming assimilatory pathway and an energy producing dissimilatory pathway. The assimilatory pathway, which is found in a wide range of organisms, produces reduced sulfur compounds for the biosynthesis of S-containing amino acids and does not lead to direct excretion of sulfide. In the dissimilatory pathway, which is restricted to obligatory anaerobic bacterial and archaeal lineages, sulfate (or sulfur) is the terminal electron acceptor of the respiratory chain producing large quantities of inorganic sulfide. Both pathways start from the activation of sulfate by reaction with ATP to form adenylyl sulfate (APS). In the assimilatory pathway APS is converted to 3'-phosphoadenylyl sulfate (PAPS) and then reduced to sulfite, and sulfite is further reduced to sulfide by the assimilatory sulfite reductase. In the dissimilatory pathway APS is directly reduced to sulfite, and sulfite is further reduced to sulfide by the dissimilatory sulfite reductase. The capacity for oxidation of sulfur is quite widespread among bacteria and archaea, comprising phototrophs and chemolithoautotrophs. The SOX (sulfur-oxidation) system is a well-known sulfur oxidation pathway and is found in both photosynthetic and non-photosynthetic sulfur-oxidizing bacteria. Green sulfur bacteria and purple sulfur bacteria carry out anoxygenic photosynthesis with reduced sulfur compounds such as sulfide and elemental sulfur, as well as thiosulfate (in some species with the SOX system), as the electron donor for photoautotrophic growth. In some chemolithoautotrophic sulfur oxidizers (such as Thiobacillus denitrificans), it has been suggested that dissimilatory sulfur reduction enzymes operate in the reverse direction, forming a sulfur oxidation pathway from sulfite to APS and then to sulfate.

## Cysteine biosynthesis, serine => cysteine (module M00021, complete in this genome)
Step 1: L-Serine => O-Acetyl-L-serine. L-Serine + Acetyl-CoA <=> O-Acetyl-L-serine + CoA (R00586, EC 2.3.1.30). Catalysed by serine O-acetyltransferase: AWM71_03145.
Step 2: O-Acetyl-L-serine + Hydrogen sulfide => L-Cysteine. O-Acetyl-L-serine + Hydrogen sulfide <=> L-Cysteine + Acetate (R00897, EC 2.5.1.47). Catalysed by cysteine synthase: AWM71_03140.

## Further reactions
* 3'-Phosphoadenylyl sulfate => Adenylyl sulfate. 3'-Phosphoadenylyl sulfate + H2O <=> Adenylyl sulfate + Orthophosphate (R00508, EC 3.1.3.7). Catalysed by bifunctional oligoribonuclease and PAP phosphatase NrnA: AWM71_05085.
* L-Homoserine => O-Succinyl-L-homoserine. Succinyl-CoA + L-Homoserine <=> CoA + O-Succinyl-L-homoserine (R01777, EC 2.3.1.46). Catalysed by homoserine O-succinyltransferase/O-acetyltransferase: AWM71_05625.

## Other genes on the map
* AWM71_02500: hypothetical protein [K15551]
* AWM71_02495: taurine ABC transporter permease [K15552]
* AWM71_02505: ABC transporter ATP-binding protein [K10831; EC 7.6.2.7]

## Modules complete in this genome
* Cysteine biosynthesis, serine => cysteine (M00021)
